Organism: Mesorhizobium hawassense. Proteins placed by automatic annotation (unreviewed entries).

Member: glycerol-3-phosphate dehydrogenase [NAD(P)(+)] (EC 1.1.1.94); glycerol-3-phosphate dehydrogenase (NAD(+)) (EC 1.1.1.8). Genes: gpsA (DPM33_29465, A0A330H9J8)
  sn-glycerol 3-phosphate + NAD(+) = dihydroxyacetone phosphate + NADH + H(+) [RHEA:11092]
  sn-glycerol 3-phosphate + NADP(+) = dihydroxyacetone phosphate + NADPH + H(+) [RHEA:11096]

Pathway: glycerophospholipid metabolism (membrane lipid metabolism) in Mesorhizobium hawassense.
